EMBL GEMs Brevibacterium yomogidense B Co 03 10: Glyoxylate and dicarboxylate metabolism
Organism: Brevibacterium yomogidense B Co 03 10
3 reactions and 5 genes.
The model file names no subsystems; reactions are grouped by the subsystem or pathway that their identifiers have in BiGG, VMH, KEGG or MetaCyc, so a group may be only a fragment of its pathway.

reaction | equation | compartment | EC | gene rule | PMID
Glycolate oxidase | Glycolate + O2 => Glyoxylate + Hydrogen peroxide | cytosol | 1.1.3.15 | WP_087007984.1 or WP_087008269.1 | -
Glyoxylate oxidase | Glyoxylate + H2O + NAD+ => 2 H+ + NADH + Oxalate | cytosol | - | WP_087005106.1 or WP_087007894.1 | -
Glycine oxidase | Glycine + H2O + O2 => Glyoxylate + Hydrogen peroxide + Ammonium | cytosol | 1.4.3.19, 1.4.3.3 | WP_087006273.1 | -